Tetrahydrofolate biosynthesis in Candidatus Kinetoplastidibacterium stringomonadis TCC290E

Class: Cofactor biosynthesis. Proteins placed by automatic annotation (unreviewed entries).

Sub-pathway: 7,8-dihydrofolate from 2-amino-4-hydroxy-6-hydroxymethyl-7,8-dihydropteridine diphosphate and 4-aminobenzoate
Step 1 of 2: dihydropteroate synthase (EC 2.5.1.15). Genes: CONE_0369 (M1LVR4)
  (7,8-dihydropterin-6-yl)methyl diphosphate + 4-aminobenzoate = 7,8-dihydropteroate + diphosphate [RHEA:19949]
Step 2 of 2: tetrahydrofolate synthase (EC 6.3.2.17); dihydrofolate synthase (EC 6.3.2.12). Genes: CONE_0542 (M1L6W1)
  (6S)-5,6,7,8-tetrahydrofolyl-(gamma-L-Glu)(n) + L-glutamate + ATP = (6S)-5,6,7,8-tetrahydrofolyl-(gamma-L-Glu)(n+1) + ADP + phosphate + H(+) [RHEA:10580]
  7,8-dihydropteroate + L-glutamate + ATP = 7,8-dihydrofolate + ADP + phosphate + H(+) [RHEA:23584]
  10-formyltetrahydrofolyl-(gamma-L-Glu)(n) + L-glutamate + ATP = 10-formyltetrahydrofolyl-(gamma-L-Glu)(n+1) + ADP + phosphate + H(+) [RHEA:51904]
  (6R)-5,10-methylenetetrahydrofolyl-(gamma-L-Glu)(n) + L-glutamate + ATP = (6R)-5,10-methylenetetrahydrofolyl-(gamma-L-Glu)(n+1) + ADP + phosphate + H(+) [RHEA:51912]

Sub-pathway: 5,6,7,8-tetrahydrofolate from 7,8-dihydrofolate
Step 1 of 1: dihydrofolate reductase (EC 1.5.1.3). Genes: CONE_0304 (M1LVK0)
  (6S)-5,6,7,8-tetrahydrofolate + NADP(+) = 7,8-dihydrofolate + NADPH + H(+) [RHEA:15009]

Not placed at a step:
Other members. Genes: CONE_0827 (M1M9A1)
